Glycolysis in Halorhabdus tiamatea SARL4B

Class: Carbohydrate degradation. Proteins placed by automatic annotation (unreviewed entries).

Sub-pathway: D-glyceraldehyde 3-phosphate and glycerone phosphate from D-glucose
Step 2 of 4: glucose-6-phosphate isomerase (EC 5.3.1.9). Genes: pgi (HTIA_2084, F7PFZ1)
  alpha-D-glucose 6-phosphate = beta-D-fructose 6-phosphate [RHEA:11816]

Sub-pathway: D-glyceraldehyde 3-phosphate from glycerone phosphate
Step 1 of 1: triose-phosphate isomerase (EC 5.3.1.1). Genes: tpiA (HTIA_0536, F7PMV4)
  D-glyceraldehyde 3-phosphate = dihydroxyacetone phosphate [RHEA:18585]

Sub-pathway: pyruvate from D-glyceraldehyde 3-phosphate
Step 2 of 5: phosphoglycerate kinase (EC 2.7.2.3). Genes: pgk (HTIA_2319, F7PF23)
  (2R)-3-phosphoglycerate + ATP = (2R)-3-phospho-glyceroyl phosphate + ADP [RHEA:14801]
Step 3 of 5: phosphoglycerate mutase (2,3-diphosphoglycerate-dependent) (EC 5.4.2.11); phosphoglycerate mutase (2,3-diphosphoglycerate-independent) (EC 5.4.2.12). Genes: gpmI (HTIA_1461, F7PLH2)
  (2R)-2-phosphoglycerate = (2R)-3-phosphoglycerate [RHEA:15901]
Step 4 of 5: phosphopyruvate hydratase (EC 4.2.1.11). Genes: eno (HTIA_2275, F7PFF2)
  (2R)-2-phosphoglycerate = phosphoenolpyruvate + H2O [RHEA:10164]
Step 5 of 5: pyruvate kinase (EC 2.7.1.40). Genes: HTIA_1563 (F7PNS4)
  pyruvate + ATP = phosphoenolpyruvate + ADP + H(+) [RHEA:18157]
